# One carbon pool by folate - Pyricularia oryzae
KEGG pathway mgr00670
Organism: Pyricularia oryzae (Eukaryotes > Fungi > Ascomycetes > Sordariomycetes)
Projected from a reference pathway through KEGG orthologs, so not all of it need apply to this organism.
Class: Metabolism > Metabolism of cofactors and vitamins

## C1-unit interconversion, eukaryotes (module M00141, complete in this genome)
Step 1: Tetrahydrofolate <=> 5,10-Methylenetetrahydrofolate. 5,10-Methylenetetrahydrofolate + Glycine + H2O <=> Tetrahydrofolate + L-Serine (R00945, EC 2.1.2.1). Catalysed by glycine hydroxymethyltransferase: MGG_13781, MGG_00923.
Step 2: 5,10-Methylenetetrahydrofolate <=> 5,10-Methenyltetrahydrofolate. 5,10-Methylenetetrahydrofolate + NADP+ <=> 5,10-Methenyltetrahydrofolate + NADPH (R01220, EC 1.5.1.5). Catalysed by methylenetetrahydrofolate dehydrogenase (NADP+) / methenyltetrahydrofolate cyclohydrolase / formyltetrahydrofolate synthetase: MGG_01014. Alternatively: 5,10-Methylenetetrahydrofolate + NAD+ <=> 5,10-Methenyltetrahydrofolate + NADH (R01218, EC 1.5.1.15). Catalysed by methylenetetrahydrofolate dehydrogenase (NAD+): MGG_10834.
Step 3: 5,10-Methenyltetrahydrofolate <=> 10-Formyltetrahydrofolate. 5,10-Methenyltetrahydrofolate + H2O <=> 10-Formyltetrahydrofolate + H+ (R01655, EC 3.5.4.9). Catalysed by methylenetetrahydrofolate dehydrogenase (NADP+) / methenyltetrahydrofolate cyclohydrolase / formyltetrahydrofolate synthetase: MGG_01014.
Step 4: 10-Formyltetrahydrofolate <=> Tetrahydrofolate. Tetrahydrofolate + Formate + ATP <=> ADP + Orthophosphate + 10-Formyltetrahydrofolate (R00943, EC 6.3.4.3). Catalysed by methylenetetrahydrofolate dehydrogenase (NADP+) / methenyltetrahydrofolate cyclohydrolase / formyltetrahydrofolate synthetase: MGG_01014.

## Further reactions
Tetrahydrofolate <=> 5,10-Methylenetetrahydrofolate. [Protein]-S8-aminomethyldihydrolipoyllysine + Tetrahydrofolate <=> Dihydrolipoylprotein + 5,10-Methylenetetrahydrofolate + Ammonia (R04125, EC 2.1.2.10). Catalysed by glycine cleavage system T protein (aminomethyltransferase): MGG_04826.
5,10-Methylenetetrahydrofolate => 5-Methyltetrahydrofolate. 5-Methyltetrahydrofolate + NADP+ <=> 5,10-Methylenetetrahydrofolate + NADPH + H+ (R01224, EC 1.5.1.53). Catalysed by methylenetetrahydrofolate reductase (NADPH): MGG_01728, MGG_08171.
5,10-Methylenetetrahydrofolate <=> Dihydrofolate. dUMP + 5,10-Methylenetetrahydrofolate <=> Dihydrofolate + dTMP (R02101, EC 2.1.1.45). Catalysed by thymidylate synthase: MGG_04458.
Dihydrofolate <=> Tetrahydrofolate. Tetrahydrofolate + NAD+ <=> Dihydrofolate + NADH + H+ (R00936, EC 1.5.1.3). Catalysed by dihydrofolate reductase: MGG_10204.
Dihydrofolate <=> Tetrahydrofolate. Tetrahydrofolate + NADP+ <=> Dihydrofolate + NADPH + H+ (R00939, EC 1.5.1.3). Catalysed by dihydrofolate reductase: MGG_10204.
5,10-Methenyltetrahydrofolate => Folinic acid. Folinic acid <=> 5,10-Methenyltetrahydrofolate + H2O (R02300, EC 2.1.2.10). Catalysed by glycine cleavage system T protein (aminomethyltransferase): MGG_04826.
Folinic acid => 5,10-Methenyltetrahydrofolate. ATP + Folinic acid + H+ <=> ADP + Orthophosphate + 5,10-Methenyltetrahydrofolate (R02301, EC 6.3.3.2). Catalysed by 5-formyltetrahydrofolate cyclo-ligase: MGG_14781.
5,10-Methenyltetrahydrofolate => Tetrahydrofolate. 5'-Phosphoribosylglycinamide + 5,10-Methenyltetrahydrofolate + H2O <=> 5'-Phosphoribosyl-N-formylglycinamide + Tetrahydrofolate (R04326, EC 2.1.2.2). Catalysed by phosphoribosylglycinamide formyltransferase: MGG_13813.
10-Formyltetrahydrofolate => Tetrahydrofolate. 10-Formyltetrahydrofolate + H2O <=> Formate + Tetrahydrofolate (R00944, EC 3.5.1.10). Catalysed by formyltetrahydrofolate deformylase: MGG_08008.
10-Formyltetrahydrofolate => Tetrahydrofolate. L-Methionyl-tRNA + 10-Formyltetrahydrofolate <=> Tetrahydrofolate + N-Formylmethionyl-tRNA (R03940, EC 2.1.2.9). Catalysed by methionyl-tRNA formyltransferase: MGG_00778.
10-Formyltetrahydrofolate <=> Tetrahydrofolate. 10-Formyltetrahydrofolate + 5'-Phosphoribosylglycinamide <=> Tetrahydrofolate + 5'-Phosphoribosyl-N-formylglycinamide (R04325, EC 2.1.2.2). Catalysed by phosphoribosylglycinamide formyltransferase: MGG_13813.
10-Formyltetrahydrofolate <=> Tetrahydrofolate. 10-Formyltetrahydrofolate + 1-(5'-Phosphoribosyl)-5-amino-4-imidazolecarboxamide <=> Tetrahydrofolate + 1-(5'-Phosphoribosyl)-5-formamido-4-imidazolecarboxamide (R04560, EC 2.1.2.3). Catalysed by phosphoribosylaminoimidazolecarboxamide formyltransferase / IMP cyclohydrolase: MGG_04435.
Folate => Tetrahydrofolate. Tetrahydrofolate + 2 NAD+ <=> Folate + 2 NADH + 2 H+ (R00937, EC 1.5.1.3). Catalysed by dihydrofolate reductase: MGG_10204.
Folate => Tetrahydrofolate. Tetrahydrofolate + 2 NADP+ <=> Folate + 2 NADPH + 2 H+ (R00940, EC 1.5.1.3). Catalysed by dihydrofolate reductase: MGG_10204.
Folate <=> Dihydrofolate. Dihydrofolate + NAD+ <=> Folate + NADH + H+ (R02235, EC 1.5.1.3). Catalysed by dihydrofolate reductase: MGG_10204.
Folate <=> Dihydrofolate. Dihydrofolate + NADP+ <=> Folate + NADPH + H+ (R02236, EC 1.5.1.3). Catalysed by dihydrofolate reductase: MGG_10204.

## Modules complete in this genome
Methionine degradation (M00035)
C1-unit interconversion, eukaryotes (M00141)
Cysteine biosynthesis, homocysteine + serine => cysteine (M00338)
Glycine cleavage system (M00621)
